Ribosome biogenesis in eukaryotes - Streptomyces paludis
KEGG pathway spad03008
Organism: Streptomyces paludis (Prokaryotes > Bacteria > Actinomycetota > Streptomyces)
The steps and any description are KEGG's general ones. This genome's genes are matched to them by orthology.
Only part of this genome's gene assignments is listed here.
Class: Genetic Information Processing > Translation

Ribosomes are the cellular factories responsible for making proteins. In eukaryotes, ribosome biogenesis involves the production and correct assembly of four rRNAs and about 80 ribosomal proteins. It requires hundreds of factors not present in the mature particle. In the absence of these proteins, ribosome biogenesis is stalled and cell growth is terminated even under optimal growth conditions. The primary pre-rRNA transcript is assembled into the 90S pre-ribosome, which contains both 40S and 60S assembly factors. Within this complex, the pre-rRNA is cleaved. pre-60S ribosomes are subjected to several sequential processing steps in the nucleoplasm involving numerous assembly intermediates before it is exported to the cytoplasm and matured into the 60S ribosomal subunit. The pre-40S ribosome is matured to the small ribosomal subunit in the cytoplasm by cleavage.

## Genes
  DVK44_25840: ribonuclease III [K03685; EC 3.1.26.3]
  DVK44_10085: oligoribonuclease [K13288; EC 3.1.-.-]
